# RNA degradation - Roseobacter ponti
KEGG pathway rpon03018
Organism: Roseobacter ponti (Prokaryotes > Bacteria > Alphaproteobacteria > Roseobacter)
Derived from the reference map by orthology, which does not show that the pathway is active here.
Class: Genetic Information Processing > Folding, sorting and degradation

[Genes]
  G3256_17250: RNA pyrophosphohydrolase [K08311; EC 3.6.1.-]
  G3256_07740: ribonuclease E/G [K08300; EC 3.1.26.12]
  eno (G3256_07345): phosphopyruvate hydratase [K01689; EC 4.2.1.11]
  pnp (G3256_01425): polyribonucleotide nucleotidyltransferase [K00962; EC 2.7.7.8]
  G3256_07365: DEAD/DEAH box helicase [K11927; EC 5.6.2.7]
  rnr (G3256_18410): ribonuclease R [K12573; EC 3.1.13.1]
  G3256_17110: DEAD/DEAH box helicase [K05592; EC 5.6.2.7]
  recQ (G3256_00860): DNA helicase RecQ [K03654; EC 5.6.2.4]
  G3256_00375: transcription termination factor Rho [K03628]
  G3256_06710: ribonuclease J [K12574; EC 3.1.-.-]
  dnaK (G3256_00640): molecular chaperone DnaK [K04043]
  groL (G3256_14180): chaperonin GroEL [K04077; EC 5.6.1.7]
  hfq (G3256_09120): RNA chaperone Hfq [K03666]
  G3256_04585: RNA degradosome polyphosphate kinase [K00937; EC 2.7.4.1]
  ppk2 (G3256_09270): polyphosphate kinase 2 [K22468; EC 2.7.4.34]
  ppk2 (G3256_09865): polyphosphate kinase 2 [K22468; EC 2.7.4.34]
  G3256_00500: CCA tRNA nucleotidyltransferase [K00970; EC 2.7.7.19]
